Cytokinins-O-glucoside biosynthesis

Organism: Secale cereale
Source: Plant Reactome R-SCR-1119473; GO: cytokinin biosynthetic process (GO:0009691)

Inferred computationally, by protein orthology, from the curated rice pathway; names of forms and residue numbers follow that pathway's proteins.

Parent pathway: Hormone signaling, transport, and metabolism

Steps (the source gives no order):

(1) trans-zeatin+UDP-D-glucose->trans-zeatin-O-glucoside+UDP
Inputs: trans-zeatin + UDP-Glc
Outputs: trans-zeatin-O-glucoside + UDP
Compartment: cytosol
Catalysed by: Trans-zeatin O-beta-D-glucosyltransferase, trans-zeatin O-beta-D-glucosyltransferase activity (EC 2.4.1.203)
Where:
  UDP-Glc = UDP-alpha-D-glucose(2-)
  Trans-zeatin O-beta-D-glucosyltransferase = any of Homologues of UDP-glucoronosyl and UDP-glucosyl transferase (LOC_OS02G11640.1), SECCE4Rv1G0222680, Homologues of cytokinin-N-glucosyltransferase (LOC_OS07G13800.1), SECCE5Rv1G0366260, Homologues of cytokinin-N-glucosyltransferase 1 (LOC_OS07G13634.1), Homologues of cytokinin-N-glucosyltransferase 1 (LOC_OS11G25454.1), SECCE5Rv1G0332630, Homologues of cytokinin-O-glucosyltransferase 2 (LOC_OS02G36840.1), Homologues of cytokinin-O-glucosyltransferase 2 (LOC_OS02G51930.1), SECCE6Rv1G0418000, Homologues of cytokinin-O-glucosyltransferase 2 (LOC_OS04G25490.1), SECCE1Rv1G0031660, Homologues of cytokinin-O-glucosyltransferase 3 (LOC_OS02G11700.1), Homologues of flavonol-3-O-glycoside-7-O-glucosyltransferase 1 (LOC_OS01G08090.1)
  Homologues of UDP-glucoronosyl and UDP-glucosyl transferase (LOC_OS02G11640.1) = any of SECCE4Rv1G0265510, SECCE4Rv1G0265450, SECCEUnv1G0569940, SECCE4Rv1G0265460, SECCE7Rv1G0525000, SECCE4Rv1G0265480, SECCE4Rv1G0265530
  Homologues of cytokinin-N-glucosyltransferase (LOC_OS07G13800.1) = any of SECCE2Rv1G0079990, SECCE6Rv1G0426720
  Homologues of cytokinin-N-glucosyltransferase 1 (LOC_OS07G13634.1) = any of SECCE6Rv1G0435040, SECCE6Rv1G0435050, SECCE6Rv1G0434950
  Homologues of cytokinin-N-glucosyltransferase 1 (LOC_OS11G25454.1) = any of SECCEUnv1G0529420, SECCEUnv1G0529340
  Homologues of cytokinin-O-glucosyltransferase 2 (LOC_OS02G36840.1) = any of SECCE5Rv1G0341340, SECCE4Rv1G0282260
  Homologues of cytokinin-O-glucosyltransferase 2 (LOC_OS02G51930.1) = any of SECCE6Rv1G0410610, SECCE6Rv1G0408250, SECCE3Rv1G0160260, SECCE6Rv1G0414480, SECCE3Rv1G0160290
  Homologues of cytokinin-O-glucosyltransferase 2 (LOC_OS04G25490.1) = any of SECCE4Rv1G0278340, SECCE4Rv1G0278350, SECCE4Rv1G0278680, SECCEUnv1G0538100, SECCE4Rv1G0278360, SECCE2Rv1G0098970, SECCE6Rv1G0408020
  Homologues of cytokinin-O-glucosyltransferase 3 (LOC_OS02G11700.1) = any of SECCE4Rv1G0265510, SECCE4Rv1G0265450, SECCE4Rv1G0265460, SECCE7Rv1G0525000, SECCE4Rv1G0265480, SECCE4Rv1G0265530
  Homologues of flavonol-3-O-glycoside-7-O-glucosyltransferase 1 (LOC_OS01G08090.1) = any of SECCE3Rv1G0163880, SECCEUnv1G0535680, SECCEUnv1G0535670, SECCE3Rv1G0163920, SECCEUnv1G0535690

(2) dihydrozeatin+UDP-D-glucose->dihydrozeatin-O-glucoside+UDP
Inputs: dihydrozeatin + UDP-Glc
Outputs: dihydrozeatin-O-glucoside + UDP
Compartment: cytosol
Catalysed by: Trans-zeatin O-beta-D-glucosyltransferase, glycosyltransferase activity (EC 2.4)

(3) cis-zeatin+UDP-D-glucose->cis-zeatin-O-glucoside+UDP
Inputs: cis-zeatin + UDP-Glc
Outputs: cis-zeatin-O-glucoside + UDP
Compartment: cytosol
Catalysed by: Cis-zeatin O-beta-D-glucosyltransferase, cis-zeatin O-beta-D-glucosyltransferase activity (EC 2.4.1.215)
Where:
  Cis-zeatin O-beta-D-glucosyltransferase = any of Homologues of UDP-glucoronosyl and UDP-glucosyl transferase (LOC_OS02G11640.1), SECCE5Rv1G0366260, Homologues of cytokinin-N-glucosyltransferase 1 (LOC_OS11G25454.1), SECCE5Rv1G0332630, Homologues of cytokinin-O-glucosyltransferase 2 (LOC_OS02G36840.1), Homologues of cytokinin-O-glucosyltransferase 2 (LOC_OS02G51930.1), SECCE6Rv1G0418000, Homologues of cytokinin-O-glucosyltransferase 2 (LOC_OS04G25490.1), SECCE1Rv1G0031660, Homologues of cytokinin-O-glucosyltransferase 3 (LOC_OS02G11700.1), Homologues of flavonol-3-O-glycoside-7-O-glucosyltransferase 1 (LOC_OS01G08090.1)

(4) dihydrozeatin-9-N-glucoside+UDP-D-glucose->dihydrozeatin-9-N-glucoside-O-glucoside+UDP
Inputs: dihydrozeatin-9-N-glucoside + UDP-Glc
Outputs: dihydrozeatin-9-N-glucoside-O-glucoside + UDP
Compartment: cytosol
Catalysed by: Trans-zeatin O-beta-D-glucosyltransferase, glycosyltransferase activity (EC 2.4)
Where:
  dihydrozeatin-9-N-glucoside = 9-(alpha-D-glucosyl)dihydrozeatin

Genes (38): SECCE1Rv1G0031660, SECCE2Rv1G0079990, SECCE2Rv1G0098970, SECCE3Rv1G0160260, SECCE3Rv1G0160290, SECCE3Rv1G0163880, SECCE3Rv1G0163920, SECCE4Rv1G0222680, SECCE4Rv1G0265450, SECCE4Rv1G0265460, SECCE4Rv1G0265480, SECCE4Rv1G0265510, SECCE4Rv1G0265530, SECCE4Rv1G0278340, SECCE4Rv1G0278350, SECCE4Rv1G0278360, SECCE4Rv1G0278680, SECCE4Rv1G0282260, SECCE5Rv1G0332630, SECCE5Rv1G0341340, SECCE5Rv1G0366260, SECCE6Rv1G0408020, SECCE6Rv1G0408250, SECCE6Rv1G0410610, SECCE6Rv1G0414480, SECCE6Rv1G0418000, SECCE6Rv1G0426720, SECCE6Rv1G0434950, SECCE6Rv1G0435040, SECCE6Rv1G0435050, SECCE7Rv1G0525000, SECCEUnv1G0529340, SECCEUnv1G0529420, SECCEUnv1G0535670, SECCEUnv1G0535680, SECCEUnv1G0535690, SECCEUnv1G0538100, SECCEUnv1G0569940